Cytoskeleton organisation > nuclear dynamics > nuclear movement > SUN-WIP cytoskeleton-nucleoskeleton-linker complex
Tripterygium wilfordii, MapMan bin assignment (PLAZA 5.0)

Identifier: 20.4.2.1
Parent bin: Cytoskeleton organisation > nuclear dynamics > nuclear movement
Child terms with annotated genes: Cytoskeleton organisation > nuclear dynamics > nuclear movement > SUN-WIP cytoskeleton-nucleoskeleton-linker complex > inner nuclear envelope component Cter-SUN (3); Cytoskeleton organisation > nuclear dynamics > nuclear movement > SUN-WIP cytoskeleton-nucleoskeleton-linker complex > outer nuclear envelope component WIP (3)

Cytoskeleton organisation > nuclear dynamics > nuclear movement > SUN-WIP cytoskeleton-nucleoskeleton-linker complex > inner nuclear envelope component Cter-SUN (3):
TWI32G0890, TWI34G0525, TWI63G1132

Cytoskeleton organisation > nuclear dynamics > nuclear movement > SUN-WIP cytoskeleton-nucleoskeleton-linker complex > outer nuclear envelope component WIP (3):
TWI14G0136 TWI38G1795 TWI39G1230
